# Biotin metabolism - Podospora pseudocomata
KEGG pathway ppsd00780
Organism: Podospora pseudocomata (Eukaryotes > Fungi > Ascomycetes > Sordariomycetes)
Projected from a reference pathway through KEGG orthologs, so not all of it need apply to this organism.
Class: Metabolism > Metabolism of cofactors and vitamins

Biotin biosynthesis, pimeloyl-ACP/CoA => biotin (module M00123, complete in this genome)
1. Pimeloyl-[acyl-carrier protein] => 8-Amino-7-oxononanoate. Pimeloyl-[acyl-carrier protein] + L-Alanine <=> 8-Amino-7-oxononanoate + Acyl-carrier protein + CO2 (R10124, EC 2.3.1.47). Catalysed by 8-amino-7-oxononanoate synthase: QC762_311160 (87909317).
2. New starting compound: Pimeloyl-CoA => 8-Amino-7-oxononanoate. Pimeloyl-CoA + L-Alanine <=> 8-Amino-7-oxononanoate + CoA + CO2 (R03210, EC 2.3.1.47). Catalysed by 8-amino-7-oxononanoate synthase: QC762_311160.
3. 8-Amino-7-oxononanoate => 7,8-Diaminononanoate. S-Adenosyl-L-methionine + 8-Amino-7-oxononanoate <=> S-Adenosyl-4-methylthio-2-oxobutanoate + 7,8-Diaminononanoate (R03231, EC 2.6.1.62). Catalysed by bifunctional dethiobiotin synthetase / spermidine---8-amino-7-oxononanoate transaminase: QC762_311150 (87909316).
4. 7,8-Diaminononanoate => Dethiobiotin. ATP + 7,8-Diaminononanoate + CO2 <=> ADP + Orthophosphate + Dethiobiotin (R03182, EC 6.3.3.3). Catalysed by bifunctional dethiobiotin synthetase / spermidine---8-amino-7-oxononanoate transaminase: QC762_311150.
5. Dethiobiotin => Biotin. Dethiobiotin + Sulfur donor + 2 S-Adenosyl-L-methionine + 2 e- + 2 H+ <=> Biotin + 2 L-Methionine + 2 5'-Deoxyadenosine (R01078, EC 2.8.1.6). Catalysed by biotin synthase: BIO2 (87909318).

Further reactions
- Malonyl-[acp] methyl ester => 3-Ketoglutaryl-[acp] methyl ester. Malonyl-[acp] methyl ester + Malonyl-[acyl-carrier protein] <=> 3-Ketoglutaryl-[acp] methyl ester + CO2 + Acyl-carrier protein (R10115, EC 2.3.1.179). Catalysed by 3-oxoacyl-[acyl-carrier-protein] synthase II: CEM1 (87913703).
- 3-Ketoglutaryl-[acp] methyl ester => 3-Hydroxyglutaryl-[acp] methyl ester. 3-Ketoglutaryl-[acp] methyl ester + NADPH + H+ <=> 3-Hydroxyglutaryl-[acp] methyl ester + NADP+ (R10116, EC 1.1.1.100). Catalysed by 3-oxoacyl-[acyl-carrier protein] reductase: QC762_0003110 (87902260), QC762_301620 (87908370), ARP2_2 (87911493).
- Glutaryl-[acp] methyl ester => 3-Ketopimeloyl-[acp] methyl ester. Glutaryl-[acp] methyl ester + Malonyl-[acyl-carrier protein] <=> 3-Ketopimeloyl-[acp] methyl ester + CO2 + Acyl-carrier protein (R10119, EC 2.3.1.179). Catalysed by 3-oxoacyl-[acyl-carrier-protein] synthase II: CEM1.
- 3-Ketopimeloyl-[acp] methyl ester => 3-Hydroxypimeloyl-[acp] methyl ester. 3-Ketopimeloyl-[acp] methyl ester + NADPH + H+ <=> 3-Hydroxypimeloyl-[acp] methyl ester + NADP+ (R10120, EC 1.1.1.100). Catalysed by 3-oxoacyl-[acyl-carrier protein] reductase: QC762_0003110, QC762_301620, ARP2_2.
- 8-Amino-7-(carboxyamino)nonanoate => Dethiobiotin. 8-Amino-7-(carboxyamino)nonanoate + ATP <=> Dethiobiotin + ADP + Orthophosphate (R12934, EC 6.3.3.3). Catalysed by bifunctional dethiobiotin synthetase / spermidine---8-amino-7-oxononanoate transaminase: QC762_311150.
- 8-Amino-7-oxononanoate => 7,8-Diaminononanoate. Spermidine + 8-Amino-7-oxononanoate <=> N-(3-Aminopropyl)-4-aminobutanal + 7,8-Diaminononanoate (R13517, EC 2.6.1.127). Catalysed by bifunctional dethiobiotin synthetase / spermidine---8-amino-7-oxononanoate transaminase: QC762_311150.
- Biotin => Biotinyl-5'-AMP. ATP + Biotin <=> Diphosphate + Biotinyl-5'-AMP (R01074, EC 6.3.4.10, 6.3.4.11, 6.3.4.15, 6.3.4.9). Catalysed by biotin---protein ligase: BPL1 (87909684).
- Biotinyl-5'-AMP => Holo-[carboxylase]. Biotinyl-5'-AMP + Apo-[carboxylase] <=> AMP + Holo-[carboxylase] (R05145, EC 6.3.4.10, 6.3.4.11, 6.3.4.15, 6.3.4.9). Catalysed by biotin---protein ligase: BPL1.

Modules complete in this genome
- Biotin biosynthesis, pimeloyl-ACP/CoA => biotin (M00123)
